Organism: Homo sapiens
Evidence: text mining, prediction, high-throughput screens or automatic expansion of pathway diagrams; not curated as such by hand

Text-mined or predicted regulation:
CDK1 (Cyclin-dependent kinase 1) acts on [this gene product] [REACH, Sparser; PMID 28067227]
CDK6 (Cyclin-dependent kinase 6) acts on [this gene product] [RLIMS-P; PMID 28067227]
Phosphorylation at Ser41 by CDK1 [REACH, Sparser; PMID 28067227]; CDK6 [RLIMS-P; PMID 28067227]

Target: USP17L2
Identifier: Q6R6M4
Protein name: Ubiquitin carboxyl-terminal hydrolase 17